L-proline degradation into L-glutamate in Flavisolibacter ginsenosidimutans

Class: Amino-acid degradation. Proteins placed by automatic annotation (unreviewed entries).

Sub-pathway: L-glutamate from L-proline
Step 2 of 2: L-glutamate gamma-semialdehyde dehydrogenase (EC 1.2.1.88). Genes: pruA (FSB75_01770, A0A5B8UEX2)
  L-glutamate 5-semialdehyde + NAD(+) + H2O = L-glutamate + NADH + 2 H(+) [RHEA:30235]
